Pyridoxine 5'-phosphate biosynthesis in Novacetimonas cocois

Class: Cofactor biosynthesis. Proteins placed by automatic annotation (unreviewed entries).

Sub-pathway: pyridoxine 5'-phosphate from D-erythrose 4-phosphate
Step 4 of 5: 4-hydroxythreonine-4-phosphate dehydrogenase (EC 1.1.1.262). Genes: pdxA (NJLHNGOC_10340, A0A365YU56)
  4-(phosphooxy)-L-threonine + NAD(+) = 3-amino-2-oxopropyl phosphate + CO2 + NADH [RHEA:32275]
Step 5 of 5: pyridoxine 5'-phosphate synthase (EC 2.6.99.2). Genes: pdxJ (NJLHNGOC_10335, A0A365YWC9)
  3-amino-2-oxopropyl phosphate + 1-deoxy-D-xylulose 5-phosphate = pyridoxine 5'-phosphate + phosphate + 2 H2O + H(+) [RHEA:15265]
